Pathway: Phenylalanine metabolism - Temnothorax longispinosus
KEGG pathway tln00360
Organism: Temnothorax longispinosus (Eukaryotes > Animals > Insects > Hymenoptera)
Projected from a reference pathway through KEGG orthologs, so not all of it need apply to this organism.
Only part of this genome's gene assignments is listed here.
Class: Metabolism > Amino acid metabolism

[Reactions]
- Phenylpyruvate <=> L-Phenylalanine. L-Phenylalanine + 2-Oxoglutarate <=> Phenylpyruvate + L-Glutamate (R00694, EC 2.6.1.1, 2.6.1.5). Catalysed by tyrosine aminotransferase: Tat (139816046); aspartate aminotransferase, cytoplasmic: Got1 (139808414); aspartate aminotransferase, mitochondrial: Got2 (139818659).
- L-Phenylalanine => Phenethylamine. L-Phenylalanine <=> Phenethylamine + CO2 (R00699, EC 4.1.1.28). Catalysed by aromatic-L-amino-acid/L-tryptophan decarboxylase: 139815960, 139816158.
- L-Phenylalanine => L-Tyrosine. Tetrahydrobiopterin + L-Phenylalanine + Oxygen <=> Dihydrobiopterin + L-Tyrosine + H2O (R01795, EC 1.14.16.1). Catalysed by phenylalanine-4-hydroxylase: Hn (139809556).
